A KEGG organism pathway
Organism: Neurospora crassa (Eukaryotes > Fungi > Ascomycetes > Sordariomycetes)
Genes are placed on KEGG's reference pathway by orthology. The organism may not use every step.

Genes
  NCU05300: hypothetical protein [K11462]
  cac-3 (NCU06679): chromatin assembly-3 [K10752]
  NCU02289: ubiquitin-conjugating enzyme E2 [K06689; EC 2.3.2.23]
  scon-3 (NCU08991): sulfur control-3 [K03094]
  NCU03797: ubiquitin C-terminal hydrolase [K11838; EC 3.4.19.12]
  ckb-2 (NCU02754): casein kinase II subunit beta-2 [K03115]
  ckb-1 (NCU05485): casein kinase II regulatory beta subunit-1 [K03115]
  NCU06039: WD repeat protein [K11805]
  NCU09094: pre-rRNA-processing protein ipi-1 [K14827]
  NCU03244: WD repeat protein [K14963]
  hda-3 (NCU00824): histone deacetylase-3 [K06067; EC 3.5.1.98]

Name of this pathway: Polycomb repressive complex - Neurospora crassa
KEGG pathway ncr03083
Class: Genetic Information Processing > Chromosome
